Pathway: DNA replication - Marinobacter nanhaiticus
KEGG pathway mnk03030
Organism: Marinobacter nanhaiticus (Prokaryotes > Bacteria > other Gammaproteobacteria > Marinobacter)
Projected from a reference pathway through KEGG orthologs, so not all of it need apply to this organism.
Only part of this genome's gene assignments is listed here.
Class: Genetic Information Processing > Replication and repair

A complex network of interacting proteins and enzymes is required for DNA replication. Generally, DNA replication follows a multistep enzymatic pathway. At the DNA replication fork, a DNA helicase (DnaB or MCM complex) precedes the DNA synthetic machinery and unwinds the duplex parental DNA in cooperation with the SSB or RPA. On the leading strand, replication occurs continuously in a 5 to 3 direction, whereas on the lagging strand, DNA replication occurs discontinuously by synthesis and joining of short Okazaki fragments. In prokaryotes, the leading strand replication apparatus consists of a DNA polymerase (pol III core), a sliding clamp (beta), and a clamp loader (gamma delta complex). The DNA primase (DnaG) is needed to form RNA primers. Normally, during replication of the lagging-strand DNA template, an RNA primer is removed either by an RNase H or by the 5 to 3 exonuclease activity of DNA pol I, and the DNA ligase joins the Okazaki fragments. In eukaryotes, three DNA polymerases (alpha, delta, and epsilon) have been identified. DNA primase forms a permanent complex with DNA polymerase alpha. PCNA and RFC function as a clamp and a clamp loader. FEN 1 and RNase H1 remove the RNA from the Okazaki fragments and DNA ligase I joins the DNA.

Genes:
ligA (RE428_22570): DNA ligase (NAD+) [K01972; EC 6.5.1.2]
dnaB (RE428_36270): replicative DNA helicase [K02314; EC 5.6.2.3]
polA (RE428_06910): DNA polymerase I [K02335; EC 2.7.7.7]
dnaE (RE428_29010): DNA polymerase III subunit alpha [K02337; EC 2.7.7.7]
dnaN (RE428_00020): DNA polymerase III subunit beta [K02338; EC 2.7.7.7]
holA (RE428_17180): DNA polymerase III subunit delta [K02340; EC 2.7.7.7]
RE428_39910: hypothetical protein [K02342; EC 2.7.7.7]
dnaX (RE428_26820): DNA polymerase III subunit gamma/tau [K02343; EC 2.7.7.7]
ssb (RE428_09000): single-strand DNA-binding protein [K03111]
rnhA (RE428_25990): ribonuclease HI [K03469; EC 3.1.26.4]
rnhB (RE428_18360): ribonuclease HII [K03470; EC 3.1.26.4]
